Lipoate biosynthesis in Halapricum salinum CBA1105

Genome GCF_004799665.1 (Euryarchaeota); 2 of 3 orthologous groups present.

- LipA, Lipoate synthase (COG0320; EC 2.8.1.8): DV733_RS11580 (WP_049994546.1, 310 aa)
  [[Fe-S] cluster scaffold protein carrying a second [4Fe-4S](2+) cluster] + N(6)-octanoyl-L-lysyl-[protein] + 2 oxidized [2Fe-2S]-[ferredoxin] + 2 S-adenosyl-L-methionine + 4 H(+) = [[Fe-S] cluster scaffold protein] + N(6)-[(R)-dihydrolipoyl]-L-lysyl-[protein] + 4 Fe(3+) + 2 hydrogen sulfide + 2 5'-deoxyadenosine + 2 L-methionine + 2 reduced [2Fe-2S]-[ferredoxin]
- LplA, Lipoate-protein ligase A (COG0095; EC 6.3.1.20): DV733_RS04035 (WP_049993909.1, 216 aa), DV733_RS07885 (WP_049995215.1, 269 aa), DV733_RS08490 (WP_049995103.1, 248 aa)
  L-lysyl-[lipoyl-carrier protein] + (R)-lipoate + ATP = N(6)-[(R)-lipoyl]-L-lysyl-[lipoyl-carrier protein] + AMP + diphosphate + H(+)
Not found in this genome: LipB (COG0321)
